A KEGG organism pathway
Organism: Escherichia fergusonii (Prokaryotes > Bacteria > Enterobacteria > Escherichia)
The steps and any description are KEGG's general ones. This genome's genes are matched to them by orthology.

Reaction sequence 1
Step 1: L-Glutamate => N-Acetyl-L-glutamate. Acetyl-CoA + L-Glutamate <=> CoA + N-Acetyl-L-glutamate (R00259, EC 2.3.1.1). Catalysed by amino-acid N-acetyltransferase: argA (EFER_0252).
Step 2: N-Acetyl-L-glutamate => N-Acetyl-L-glutamate 5-phosphate. ATP + N-Acetyl-L-glutamate <=> ADP + N-Acetyl-L-glutamate 5-phosphate (R02649, EC 2.7.2.8). Catalysed by acetylglutamate kinase: argB (EFER_3804).
Step 3: N-Acetyl-L-glutamate 5-phosphate => N-Acetyl-L-glutamate 5-semialdehyde. N-Acetyl-L-glutamate 5-semialdehyde + Orthophosphate + NADP+ <=> N-Acetyl-L-glutamate 5-phosphate + NADPH + H+ (R03443, EC 1.2.1.38). Catalysed by N-acetyl-gamma-glutamyl-phosphate reductase: argC (EFER_3805).
Step 4: N-Acetyl-L-glutamate 5-semialdehyde => N-Acetylornithine. N-Acetylornithine + 2-Oxoglutarate <=> N-Acetyl-L-glutamate 5-semialdehyde + L-Glutamate (R02283, EC 2.6.1.11). Catalysed by acetylornithine/N-succinyldiaminopimelate aminotransferase: argD (EFER_3332).
Step 5: N-Acetylornithine => L-Ornithine. N-Acetylornithine + H2O <=> Acetate + L-Ornithine (R00669, EC 3.5.1.16). Catalysed by acetylornithine deacetylase: EFER_2816, argE (EFER_3806).

Reaction sequence 2
Step 1: Carbamoyl phosphate + L-Ornithine => L-Citrulline. Carbamoyl phosphate + L-Ornithine <=> Orthophosphate + L-Citrulline (R01398, EC 2.1.3.3). Catalysed by ornithine carbamoyltransferase: arcB (EFER_4330), argI (EFER_4334).
Step 2: L-Citrulline + L-Aspartate => N-(L-Arginino)succinate. ATP + L-Citrulline + L-Aspartate <=> AMP + Diphosphate + N-(L-Arginino)succinate (R01954, EC 6.3.4.5). Catalysed by argininosuccinate synthase: argG (EFER_3150).
Step 3: N-(L-Arginino)succinate => L-Arginine + Fumarate. N-(L-Arginino)succinate <=> Fumarate + L-Arginine (R01086, EC 4.3.2.1). Catalysed by argininosuccinate lyase: argH (EFER_3803).

Reaction sequence 3 (genes listed for only part of it)
Step 1: Ammonia => L-Glutamine. ATP + L-Glutamate + Ammonia <=> ADP + Orthophosphate + L-Glutamine (R00253, EC 6.3.1.2). Catalysed by glutamine synthetase: glnA (EFER_3903).
Step 2: L-Glutamine => Carbamoyl phosphate. 2 ATP + L-Glutamine + HCO3- + H2O <=> 2 ADP + Orthophosphate + L-Glutamate + Carbamoyl phosphate (R00575, EC 6.3.5.5). Catalysed by carbamoyl-phosphate synthase large subunit: carB (EFER_0041); carbamoyl-phosphate synthase small subunit: carA (EFER_0040).
Step 3: Carbamoyl phosphate => L-Citrulline. Reaction R01398 (arcB, argI), as in step 1 of reaction sequence 2.
Step 4: L-Citrulline => N-(L-Arginino)succinate. Reaction R01954 (argG), as in step 2 of reaction sequence 2.
Step 5: N-(L-Arginino)succinate => L-Arginine. Reaction R01086 (argH), as in step 3 of reaction sequence 2.
Step 6: L-Arginine => CO2 + Ammonia. Reaction R13308. No gene is listed for this step.

Further reactions
  N-Acetyl-L-citrulline => L-Citrulline. N-Acetyl-L-citrulline + H2O <=> Acetate + L-Citrulline (R09107, EC 3.5.1.16). Catalysed by acetylornithine deacetylase: EFER_2816, argE.
  Ammonia <=> Carbamoyl phosphate. ATP + Ammonia + HCO3- <=> ADP + Carbamoyl phosphate + H2O (R00150, EC 2.7.2.2). Catalysed by carbamate kinase: arcC (EFER_4331), ybcF (EFER_0561), yahI (EFER_0421).
  L-Glutamate <=> Ammonia. L-Glutamate + NADP+ + H2O <=> 2-Oxoglutarate + Ammonia + NADPH + H+ (R00248, EC 1.4.1.4). Catalysed by glutamate dehydrogenase (NADP+): gdhA (EFER_1304).
  L-Arginine <=> L-Citrulline. L-Arginine + H2O <=> L-Citrulline + Ammonia (R00552, EC 3.5.3.6). Catalysed by arginine deiminase: EFER_4332.
  L-Glutamine => Ammonia. L-Glutamine + H2O <=> L-Glutamate + Ammonia (R00256, EC 3.5.1.2, 6.3.5.5). Catalysed by glutaminase: yneH (EFER_1550), ybaS (EFER_2818); carbamoyl-phosphate synthase large subunit: carB; carbamoyl-phosphate synthase small subunit: carA.
  2-Oxoglutarate => L-Glutamate. L-Alanine + 2-Oxoglutarate <=> Pyruvate + L-Glutamate (R00258, EC 2.6.1.2). Catalysed by alanine-synthesizing transaminase: yfbQ (EFER_0879).
  2-Oxoglutarate => L-Glutamate. L-Aspartate + 2-Oxoglutarate <=> Oxaloacetate + L-Glutamate (R00355, EC 2.6.1.1). Catalysed by aspartate aminotransferase: aspC (EFER_1072).

This pathway is Arginine biosynthesis - Escherichia fergusonii.
KEGG pathway efe00220
Class: Metabolism > Amino acid metabolism

Modules complete in this genome
  Ornithine biosynthesis, glutamate => ornithine (M00028)
  Arginine biosynthesis, ornithine => arginine (M00844)
